Organism: Coffea canephora
Source: MapMan bin assignment (PLAZA 5.0)

Subgroup 1 (9):
Cc01_g17930, Cc02_g15480, Cc02_g17300, Cc02_g28020, Cc03_g07460, Cc06_g14690, Cc07_g16820, Cc08_g00920, Cc10_g15010

Class-A endo-1,4-beta-glucanase (3):
Cc08_g13800 Cc00_g25070 Cc02_g36780

MapMan bin: Cell wall organisation > cellulose > cellulose synthase complex (CSC) > CSC components
Identifier: 21.1.1.1
Parent bin: Cell wall organisation > cellulose > cellulose synthase complex (CSC)
Child terms with annotated genes: Cell wall organisation > cellulose > cellulose synthase complex (CSC) > CSC components > cellulose synthase (CesA) (9); Cell wall organisation > cellulose > cellulose synthase complex (CSC) > CSC components > class-A endo-1,4-beta-glucanase (KOR) (3)
